Alginate biosynthesis in Nitrospira lenta

Class: Glycan biosynthesis. Proteins placed by automatic annotation (unreviewed entries).

Other members. Genes: NITLEN_10340 (A0A330L0S9)
